Glyoxylate cycle in Pantoea coffeiphila

Class: Carbohydrate metabolism. Proteins placed by automatic annotation (unreviewed entries).

Sub-pathway: (S)-malate from isocitrate
Step 2 of 2: malate synthase (EC 2.3.3.9). Genes: CQW29_26710 (A0A2S9I3N5)
  glyoxylate + acetyl-CoA + H2O = (S)-malate + CoA + H(+) [RHEA:18181]
